MapMan bin: DNA damage response > homologous recombination repair (HR) > BRCC DNA-damage response complex > component RAD51
Species: Ceratophyllum demersum
Database: MapMan bin assignment (PLAZA 5.0)
Identifier: 14.3.2.4
Parent bin: DNA damage response > homologous recombination repair (HR) > BRCC DNA-damage response complex

Genes assigned to this bin (1):
- CDE06G2469
